Organism: Bos taurus

Receptors in cell-cell communication lists:
- FZD4: listed by ConnectomeDB2025; inferred from the human pair; PMID 27458145
- FZD5: listed by ConnectomeDB2025; inferred from the human pair; PMID 11092808
- FZD6: listed by ConnectomeDB2025; inferred from the human pair; PMID 24873871, 30594556, 33497493
- FZD7: listed by ConnectomeDB2025; inferred from the human pair; PMID 29979633
- LRP5: listed by ConnectomeDB2025; inferred from the human pair; PMID 25802278
- LRP6: listed by ConnectomeDB2025; inferred from the human pair; PMID 20713706, 30594556

Ligand: WNT10B